Glycolysis in Coffea arabica

Class: Carbohydrate degradation. Proteins placed by automatic annotation (unreviewed entries).

Sub-pathway: D-glyceraldehyde 3-phosphate and glycerone phosphate from D-glucose
Step 1 of 4: hexokinase (EC 2.7.1.1). Genes: LOC113691857 (A0A6P6SIM6)
  a D-hexose + ATP = a D-hexose 6-phosphate + ADP + H(+) [RHEA:22740]
  D-fructose + ATP = D-fructose 6-phosphate + ADP + H(+) [RHEA:16125]
Step 2 of 4: glucose-6-phosphate isomerase (EC 5.3.1.9). Genes: LOC113712349 (A0A6P6UL07), LOC113714593 (A0A6P6UUG7), LOC113714509 (A0A6P6UV07)
  alpha-D-glucose 6-phosphate = beta-D-fructose 6-phosphate [RHEA:11816]
Step 3 of 4: diphosphate--fructose-6-phosphate 1-phosphotransferase (EC 2.7.1.90). Genes: LOC113689330 (A0A6P6S9V3), LOC113708675 (A0A6P6UAR0), LOC113710314 (A0A6P6UGT2)
  beta-D-fructose 6-phosphate + diphosphate = beta-D-fructose 1,6-bisphosphate + phosphate + H(+) [RHEA:13613]
Step 3 of 4: 6-phosphofructokinase (EC 2.7.1.11). Genes: LOC113691519 (A0A6P6SIW8), LOC113694528 (A0A6P6ST08), LOC113697188 (A0A6P6T2D0), LOC113698233 (A0A6P6T6H4), LOC113701232 (A0A6P6TGH6), LOC113703566 (A0A6P6TQL7), LOC113706720 (A0A6P6U1L5), LOC113708966 (A0A6P6U9S5), LOC113725205 (A0A6P6VM05)
  beta-D-fructose 6-phosphate + ATP = beta-D-fructose 1,6-bisphosphate + ADP + H(+) [RHEA:16109]
Step 4 of 4: fructose-bisphosphate aldolase (EC 4.1.2.13). Genes: LOC113691960 (A0A6P6SKX2), LOC113695172 (A0A6P6SVX1), LOC113701800 (A0A6P6TIX2), LOC113716920 (A0A6P6V2J0), LOC113731210 (A0A6P6WDU8), LOC113743786 (A0A6P6XIS4)
  beta-D-fructose 1,6-bisphosphate = D-glyceraldehyde 3-phosphate + dihydroxyacetone phosphate [RHEA:14729]

Sub-pathway: pyruvate from D-glyceraldehyde 3-phosphate
Step 3 of 5: phosphoglycerate mutase (2,3-diphosphoglycerate-dependent) (EC 5.4.2.11); phosphoglycerate mutase (2,3-diphosphoglycerate-independent) (EC 5.4.2.12). Genes: LOC113690252 (A0A6P6SCM7)
  (2R)-2-phosphoglycerate = (2R)-3-phosphoglycerate [RHEA:15901]
Step 5 of 5: pyruvate kinase (EC 2.7.1.40). Genes: LOC113692109 (A0A6P6SJM2), LOC113695213 (A0A6P6SW27), LOC113695717 (A0A6P6SXX4), LOC113697017 (A0A6P6T2U4), LOC113705051 (A0A6P6TWK4), LOC113716325 (A0A6P6V140), LOC113717851 (A0A6P6V6Z2), LOC113724937 (A0A6P6VNY5), LOC113725722 (A0A6P6VQB3), LOC113730724 (A0A6P6W8N8), LOC113731554 (A0A6P6WDI2), LOC113734193 (A0A6P6WLR2), LOC113740479 (A0A6P6X825)
  pyruvate + ATP = phosphoenolpyruvate + ADP + H(+) [RHEA:18157]

Not placed at a step:
Other members. Genes: LOC113697263 (A0A6P6T3Q6), LOC113699981 (A0A6P6TCJ3), LOC113701327 (A0A6P6TI45), LOC113702976 (A0A6P6TNB5), LOC113710454 (A0A6P6UES9), LOC113712047 (A0A6P6UKW6), LOC113714791 (A0A6P6UVK7), LOC113725205 (A0A6P6VLV5), LOC113729833 (A0A6P6W394), LOC113739729 (A0A6P6X608), LOC113741301 (A0A6P6XCJ6)
